Organism: Triticum aestivum
Source: MapMan bin assignment (PLAZA 5.0)

Genes assigned to this bin (10):
LOC123068231 LOC123068185 LOC123059770 LOC123068189 LOC123076739 LOC123064314 LOC123164708 LOC123076737 LOC123149033 LOC123088496

MapMan bin: Protein biosynthesis > ribosome biogenesis > large ribosomal subunit (LSU) > LSU proteome > component RPL9
Identifier: 17.1.2.1.8
Parent bin: Protein biosynthesis > ribosome biogenesis > large ribosomal subunit (LSU) > LSU proteome
